Mismatch repair - Mycolicibacterium celeriflavum
KEGG pathway mcee03430
Organism: Mycolicibacterium celeriflavum (Prokaryotes > Bacteria > Actinomycetota > Mycolicibacterium)
The steps and any description are KEGG's general ones. This genome's genes are matched to them by orthology.
Only part of this genome's gene assignments is listed here.
Class: Genetic Information Processing > Replication and repair

[Genes]
  ligA (MCEL_16760): DNA ligase A [K01972; EC 6.5.1.2]
  dnaE1 (MCEL_10660): DNA-directed DNA polymerase [K02337; EC 2.7.7.7]
  dnaN (MCEL_32310): DNA polymerase III subunit beta [K02338; EC 2.7.7.7]
  MCEL_02140: hypothetical protein [K02340; EC 2.7.7.7]
  MCEL_36990: DNA polymerase III subunit delta' [K02341; EC 2.7.7.7]
  MCEL_04130: hypothetical protein [K02342; EC 2.7.7.7]
  MCEL_35390: DNA polymerase III subunit epsilon [K02342; EC 2.7.7.7]
  MCEL_35280: DNA polymerase III subunit gamma\/tau [K02343; EC 2.7.7.7]
  xseA (MCEL_44170): exodeoxyribonuclease 7 large subunit [K03601; EC 3.1.11.6]
  xseB (MCEL_44160): exodeoxyribonuclease 7 small subunit [K03602; EC 3.1.11.6]
  MCEL_19600: DNA helicase [K03657; EC 5.6.2.4]
  MCEL_19650: ATP-dependent DNA helicase [K03657; EC 5.6.2.4]
  pcrA (MCEL_42080): DNA helicase [K03657; EC 5.6.2.4]
